Tetrahydrofolate biosynthesis in Candidatus Planktophila sulfonica

Class: Cofactor biosynthesis. Proteins placed by automatic annotation (unreviewed entries).

Sub-pathway: 2-amino-4-hydroxy-6-hydroxymethyl-7,8-dihydropteridine diphosphate from 7,8-dihydroneopterin triphosphate
Step 3 of 4: dihydroneopterin aldolase (EC 4.1.2.25). Genes: A1sIA56_06090 (A0A249KI19)
  7,8-dihydroneopterin = 6-hydroxymethyl-7,8-dihydropterin + glycolaldehyde [RHEA:10540]
Step 4 of 4: 2-amino-4-hydroxy-6-hydroxymethyldihydropteridine diphosphokinase (EC 2.7.6.3). Genes: A1sIA56_06085 (A0A249KIE1)
  6-hydroxymethyl-7,8-dihydropterin + ATP = (7,8-dihydropterin-6-yl)methyl diphosphate + AMP + H(+) [RHEA:11412]

Sub-pathway: 7,8-dihydrofolate from 2-amino-4-hydroxy-6-hydroxymethyl-7,8-dihydropteridine diphosphate and 4-aminobenzoate
Step 1 of 2: dihydropteroate synthase (EC 2.5.1.15). Genes: A1sIA56_06095 (A0A249KI30)
  (7,8-dihydropterin-6-yl)methyl diphosphate + 4-aminobenzoate = 7,8-dihydropteroate + diphosphate [RHEA:19949]
